Protein modification > phosphorylation > protein kinase (CDC7)
Digitaria exilis, MapMan bin assignment (PLAZA 5.0)

Identifier: 18.4.10
Parent bin: Protein modification > phosphorylation

Genes assigned to this bin (2):
- Dexi9A01G0028800
- Dexi9B01G0027680
